One subsystem of EMBL GEMs Geotoga petraea WG14, a genome-scale metabolic model of Geotoga petraea WG14: 15 reactions and 19 genes.
The model file names no subsystems; reactions are grouped by the subsystem or pathway that their identifiers have in BiGG, VMH, KEGG or MetaCyc, so a group may be only a fragment of its pathway.

1. 3-deoxy-D-arabino-heptulosonate 7-phosphate synthetase, EC 2.5.1.54
   D-Erythrose 4-phosphate + H2O + Phosphoenolpyruvate => 2-Dehydro-3-deoxy-D-arabino-heptonate 7-phosphate + Phosphate  (cytosol)
   Genes: WP_091403555.1

2. 3-dehydroquinate synthase, EC 4.2.3.4
   2-Dehydro-3-deoxy-D-arabino-heptonate 7-phosphate => 3-Dehydroquinate + Phosphate  (cytosol)
   Genes: WP_091403561.1

3. 3-dehydroquinate dehydratase, irreversible, EC 4.2.1.10
   3-Dehydroquinate => 3-Dehydroshikimate + H2O  (cytosol)
   Genes: WP_091403563.1

4. Shikimate dehydrogenase, EC 1.1.1.282
   3-Dehydroshikimate + H+ + NADPH <=> NADP+ + Shikimate  (cytosol)
   Genes: WP_091403558.1

5. Shikimate kinase, EC 2.7.1.71
   ATP + Shikimate => ADP + H+ + Shikimate 5-phosphate  (cytosol)
   Genes: WP_091403561.1

6. 3-phosphoshikimate 1-carboxyvinyltransferase, EC 2.5.1.19
   Phosphoenolpyruvate + Shikimate 5-phosphate <=> 5-O-(1-Carboxyvinyl)-3-phosphoshikimate + Phosphate  (cytosol)
   Genes: WP_091403556.1

7. Chorismate synthase, EC 4.2.3.5
   5-O-(1-Carboxyvinyl)-3-phosphoshikimate => Chorismate + Phosphate  (cytosol)
   Genes: WP_091403786.1

8. Chorismate mutase, EC 5.4.99.5
   Chorismate => Prephenate  (cytosol)
   Genes: WP_091403553.1

9. Prephenate dehydratase, EC 4.2.1.91
   H+ + Prephenate => CO2 + H2O + Phenylpyruvate  (cytosol)

10. Indolepyruvate ferredoxin oxidoreductase (phenylpyvurate)
   CoA + Phenylpyruvate + Ferredoxin (oxidized form 4:2) <=> CO2 + H+ + Phenylacetyl-CoA + Ferredoxin (reduced form 4:2)  (cytosol)
   Genes: (WP_091403222.1 and WP_091403224.1) or (WP_091401859.1 and WP_091401861.1 and WP_091401863.1 and WP_091401866.1)

11. Indolepyruvate ferredoxin oxidoreductase (hydroxyphenylpyvurate)
   3-(4-Hydroxyphenyl)pyruvate + CoA + Ferredoxin (oxidized form 4:2) <=> CO2 + H+ + 4 Hydroxyphenylacetyl CoA C29H42N7O18P3S + Ferredoxin (reduced form 4:2)  (cytosol)
   Genes: (WP_091403222.1 and WP_091403224.1) or (WP_091401859.1 and WP_091401861.1 and WP_091401863.1 and WP_091401866.1)

12. Indolepyruvate ferredoxin oxidoreductase
   CoA + Indolepyruvate + Ferredoxin (oxidized form 4:2) <=> CO2 + H+ + Ferredoxin (reduced form 4:2) + S-2-(indol-3-yl)acetyl-CoA  (cytosol)
   Genes: (WP_091403222.1 and WP_091403224.1) or (WP_091401859.1 and WP_091401861.1 and WP_091401863.1 and WP_091401866.1)

13. Phenylalanine transaminase, EC 2.6.1.9
   2-Oxoglutarate + L-Phenylalanine <=> L-Glutamate + Phenylpyruvate  (cytosol)
   Genes: WP_091401849.1 or WP_091402146.1 or WP_091402288.1 or WP_091402459.1 or WP_091404891.1

14. Tyrosine transaminase, EC 2.6.1.1, 2.6.1.5, 2.6.1.57
   2-Oxoglutarate + L-Tyrosine <=> 3-(4-Hydroxyphenyl)pyruvate + L-Glutamate  (cytosol)
   Genes: WP_091402146.1 or WP_091402288.1 or WP_091404891.1

15. Tryptophan synthase (indole), EC 4.2.1.20
   Indole + L-Serine => H2O + L-Tryptophan  (cytosol)
   Genes: WP_091402667.1

Genes: WP_091403553.1, WP_091403786.1, WP_091403555.1, WP_091403561.1, WP_091403563.1, WP_091403222.1, WP_091403224.1, WP_091401859.1, WP_091401861.1, WP_091401863.1, WP_091401866.1, WP_091401849.1, WP_091402146.1, WP_091402288.1, WP_091402459.1, WP_091404891.1, WP_091403556.1, WP_091403558.1, WP_091402667.1

Subsystem: Tyrosine, Tryptophan, and Phenylalanine Metabolism